# Pantothenate and CoA biosynthesis - Parasedimentitalea marina
KEGG pathway sedi00770
Organism: Parasedimentitalea marina (Prokaryotes > Bacteria > Alphaproteobacteria > Parasedimentitalea)
The steps and any description are KEGG's general ones. This genome's genes are matched to them by orthology.
Class: Metabolism > Metabolism of cofactors and vitamins

[Coenzyme A biosynthesis, pantothenate => CoA (module M00120, complete in this genome)]
1. Pantothenate => D-4'-Phosphopantothenate. ATP + Pantothenate <=> ADP + D-4'-Phosphopantothenate (R03018, EC 2.7.1.33). Catalysed by type III pantothenate kinase: EBB79_06685.
2. D-4'-Phosphopantothenate => (R)-4'-Phosphopantothenoyl-L-cysteine. CTP + D-4'-Phosphopantothenate + L-Cysteine <=> CMP + Diphosphate + (R)-4'-Phosphopantothenoyl-L-cysteine (R04231, EC 6.3.2.5). Catalysed by phosphopantothenoylcysteine decarboxylase / phosphopantothenate---cysteine ligase: coaBC (EBB79_17720).
3. (R)-4'-Phosphopantothenoyl-L-cysteine => Pantetheine 4'-phosphate. (R)-4'-Phosphopantothenoyl-L-cysteine <=> Pantetheine 4'-phosphate + CO2 (R03269, EC 4.1.1.36). Catalysed by phosphopantothenoylcysteine decarboxylase / phosphopantothenate---cysteine ligase: coaBC.
4. Pantetheine 4'-phosphate <=> Dephospho-CoA. ATP + Pantetheine 4'-phosphate <=> Diphosphate + Dephospho-CoA (R03035, EC 2.7.7.3). Catalysed by pantetheine-phosphate adenylyltransferase: EBB79_15295.
5. Dephospho-CoA => CoA. ATP + Dephospho-CoA <=> ADP + CoA (R00130, EC 2.7.1.24). Catalysed by dephospho-CoA kinase: coaE (EBB79_20705).

[Pyrimidine degradation, uracil => beta-alanine, thymine => 3-aminoisobutanoate (module M00046, complete in this genome)]
1. Uracil <=> 5,6-Dihydrouracil. 5,6-Dihydrouracil + NAD+ <=> Uracil + NADH + H+ (R00977, EC 1.3.1.1). Catalysed by dihydropyrimidine dehydrogenase (NAD+) subunit PreT: EBB79_07765; dihydropyrimidine dehydrogenase (NAD+) subunit PreA: preA (EBB79_07770).
2. 5,6-Dihydrouracil => 3-Ureidopropionate. 5,6-Dihydrouracil + H2O <=> 3-Ureidopropionate (R02269, EC 3.5.2.2). Catalysed by dihydropyrimidinase: hydA (EBB79_07785).
3. 3-Ureidopropionate => beta-Alanine. 3-Ureidopropionate + H2O <=> beta-Alanine + CO2 + Ammonia (R00905, EC 3.5.1.6). Catalysed by beta-ureidopropionase / N-carbamoyl-L-amino-acid hydrolase: EBB79_07780, EBB79_19180.
4. New starting compound: Thymine => (R)-5,6-Dihydrothymine. (R)-5,6-Dihydrothymine + NAD+ <=> Thymine + NADH + H+ (R11026, EC 1.3.1.1). Catalysed by dihydropyrimidine dehydrogenase (NAD+) subunit PreT: EBB79_07765; dihydropyrimidine dehydrogenase (NAD+) subunit PreA: preA.
5. (R)-5,6-Dihydrothymine => (R)-3-Ureidoisobutyrate. (R)-5,6-Dihydrothymine + H2O <=> (R)-3-Ureidoisobutyrate (R03055, EC 3.5.2.2). Catalysed by dihydropyrimidinase: hydA.
6. (R)-3-Ureidoisobutyrate => (R)-3-Amino-2-methylpropanoate. (R)-3-Ureidoisobutyrate + H2O <=> (R)-3-Amino-2-methylpropanoate + CO2 + Ammonia (R04666, EC 3.5.1.6). Catalysed by beta-ureidopropionase / N-carbamoyl-L-amino-acid hydrolase: EBB79_07780, EBB79_19180.

[Pantothenate biosynthesis, valine/L-aspartate => pantothenate (module M00119, partly present)]
1. L-Valine <=> 3-Methyl-2-oxobutanoic acid. L-Valine + 2-Oxoglutarate <=> 3-Methyl-2-oxobutanoic acid + L-Glutamate (R01214, EC 2.6.1.42). Catalysed by branched-chain amino acid aminotransferase: EBB79_02410, EBB79_20090, EBB79_20605.
2. 3-Methyl-2-oxobutanoic acid => 2-Dehydropantoate. 5,10-Methylenetetrahydrofolate + 3-Methyl-2-oxobutanoic acid + H2O <=> Tetrahydrofolate + 2-Dehydropantoate (R01226, EC 2.1.2.11). Catalysed by 3-methyl-2-oxobutanoate hydroxymethyltransferase: panB (EBB79_00095).
3. 2-Dehydropantoate <=> (R)-Pantoate. (R)-Pantoate + NADP+ <=> 2-Dehydropantoate + NADPH + H+ (R02472, EC 1.1.1.169). Catalysed by 2-dehydropantoate 2-reductase: EBB79_09110, EBB79_21245.
4. New starting compound: L-Aspartate => beta-Alanine. Reaction R00489. No gene is listed for this step.
5. (R)-Pantoate + beta-Alanine => Pantothenate. ATP + (R)-Pantoate + beta-Alanine <=> AMP + Diphosphate + Pantothenate (R02473, EC 6.3.2.1). Catalysed by pantoate--beta-alanine ligase: EBB79_00100.

[Further reactions]
3-Aminopropanal => beta-Alanine. 3-Aminopropanal + NAD+ + H2O <=> beta-Alanine + NADH + H+ (R00904, EC 1.2.1.3). Catalysed by aldehyde dehydrogenase (NAD+): EBB79_00065, EBB79_11210, EBB79_19250, EBB79_19385.
CoA + Apo-[acyl-carrier protein] => Acyl-carrier protein + Adenosine 3',5'-bisphosphate. CoA + Apo-[acyl-carrier protein] <=> Adenosine 3',5'-bisphosphate + Acyl-carrier protein (R01625, EC 2.7.8.7). Catalysed by holo-[acyl-carrier protein] synthase: EBB79_01070.
Pyruvate => (S)-2-Acetolactate. (S)-2-Acetolactate + CO2 <=> 2 Pyruvate (R00226, EC 2.2.1.6). Catalysed by acetolactate synthase I/II/III large subunit: EBB79_07270, EBB79_07590, EBB79_07955, EBB79_11330, EBB79_14350, EBB79_21405, EBB79_23085, EBB79_23435; acetolactate synthase I/III small subunit: ilvN (EBB79_07950).
(S)-2-Acetolactate => (R)-2,3-Dihydroxy-3-methylbutanoate. (R)-2,3-Dihydroxy-3-methylbutanoate + NADP+ <=> (S)-2-Acetolactate + NADPH + H+ (R04439, EC 1.1.1.86). Catalysed by ketol-acid reductoisomerase: ilvC (EBB79_04605).
(R)-2,3-Dihydroxy-3-methylbutanoate => 3-Methyl-2-oxobutanoic acid. (R)-2,3-Dihydroxy-3-methylbutanoate <=> 3-Methyl-2-oxobutanoic acid + H2O (R04441, EC 4.2.1.9). Catalysed by dihydroxy-acid dehydratase: EBB79_18840.
Pantetheine => Pantetheine 4'-phosphate. ATP + Pantetheine <=> ADP + Pantetheine 4'-phosphate (R02971, EC 2.7.1.33). Catalysed by type III pantothenate kinase: EBB79_06685.
N-((R)-Pantothenoyl)-L-cysteine => (R)-4'-Phosphopantothenoyl-L-cysteine. ATP + N-((R)-Pantothenoyl)-L-cysteine <=> ADP + (R)-4'-Phosphopantothenoyl-L-cysteine (R04391, EC 2.7.1.33). Catalysed by type III pantothenate kinase: EBB79_06685.

[Modules complete in this genome]
Valine/isoleucine biosynthesis, pyruvate => valine / 2-oxobutanoate => isoleucine (M00019)
Pyrimidine degradation, uracil => beta-alanine, thymine => 3-aminoisobutanoate (M00046)
Coenzyme A biosynthesis, pantothenate => CoA (M00120)
